Carbohydrate-active enzymes of one genome, by CAZy family (locus or protein name [GenBank protein]).
Glycoside Hydrolases (GH) in 4 proteins; GlycosylTransferases (GT) in 28 proteins; Carbohydrate Esterases (CE) in 3 proteins; Carbohydrate-Binding Modules (CBM) in 3 proteins

GH73
  CTN00_07320 [ATV73560.1]
GH77
  CTN00_02130 (MalQ) [ATV71875.1]
GT1
  CTN00_05210 [ATV72432.1]
GT2
  CTN00_04645 [ATV72328.1]
  CTN00_05200 [ATV73540.1]
  CTN00_04610 [ATV72321.1]
  CTN00_04670 [ATV72333.1]
  CTN00_11035 [ATV73424.1]
  CTN00_04580 [ATV72316.1]
  CTN00_02990 [ATV72036.1]
  CTN00_04595 [ATV72319.1]
GT4
  CTN00_04665 [ATV72332.1]
  CTN00_10230 [ATV73280.1]
  CTN00_10235 [ATV73281.1]
GT4+CE4
  CTN00_10190 [ATV73274.1]
GT5
  CTN00_02105 [ATV71870.1]
GT9
  CTN00_02970 [ATV72032.1]
  CTN00_02985 [ATV72035.1]
  CTN00_02980 [ATV72034.1]
  CTN00_10250 [ATV73284.1]
GT19
  CTN00_09980 (LpxB) [ATV73237.1]
GT28
  CTN00_05805 (MurG) [ATV72540.1]
GT30
  CTN00_06115 [ATV72586.1]
GT35
  CTN00_02125 [ATV71874.1]
GT51
  CTN00_10040 (PbpC) [ATV73589.1]
  CTN00_03435 [ATV72114.1]
GT104
  CTN00_02480 [ATV71944.1]
GT119
  CTN00_02220 [ATV71893.1]
  CTN00_07125 [ATV72746.1]
GT121
  CTN00_10225 [ATV73279.1]
CE9
  CTN00_00835 (NagA) [ATV71636.1]
CE11
  CTN00_10000 (LpxC) [ATV73241.1]
CBM48+GH13
  CTN00_04300 [ATV72264.1]
  CTN00_02120 [ATV71873.1]
CBM50+CBM50
  CTN00_09475 [ATV73144.1]

Together, these records describe Fusobacterium periodonticum KCOM 2653.